7,8-dihydroneopterin triphosphate biosynthesis in Erythrobacter dokdonensis DSW-74

Class: Cofactor biosynthesis. Proteins placed by automatic annotation (unreviewed entries).

Sub-pathway: 7,8-dihydroneopterin triphosphate from GTP
Step 1 of 1: GTP cyclohydrolase I (EC 3.5.4.16). Genes: folE (I603_0336, A0A1A7BM21)
  GTP + H2O = 7,8-dihydroneopterin 3'-triphosphate + formate + H(+) [RHEA:17473]
